Organism: Chlamydomonas reinhardtii
Source: ChlamyCyc 9.0 (computationally predicted pathway/genome database)

Steps:
1. UDP-α-D-glucose + H2O + 2 NAD+ => 3 H+ + UDP-α-D-glucuronate + 2 NADH (EC 1.1.1.22)
   enzyme: UDP-glucose 6-dehydrogenase, encoded by Cre06.g278185, Cre12.g532450, Cre07.g357200; evidence: computational
2. H+ + UDP-α-D-glucuronate => UDP-α-D-xylose + CO2 (EC 4.1.1.35)
   enzyme: UDP-xylose synthase, encoded by Cre03.g169400; evidence: computational

Genes (4): Cre06.g278185, Cre12.g532450, Cre07.g357200, Cre03.g169400

This is the pathway UDP-α-D-xylose biosynthesis

Identifier: PWY-4821
Synonyms: UDP-xylose biosynthesis; UDP-D-xylose biosynthesis
Pathway class: UDP-sugar Biosynthesis
Sub-pathways: UDP-α-D-glucuronate biosynthesis (from UDP-glucose)
Linked pathways: UDP-α-D-glucose -> UDP-α-D-glucose biosynthesis I
Evidence: computational

Summary:
Supporting evidence for this pathway in Chlamydomonas reinhardtii: This pathway is on the list of Common Viridiplantae Pathways (CVP) generated for the COMET project, which includes pathways that are thought to be present in all or most Viridiplantae species including algae. All UPP pathways are automatically imported into databases regardless of Pathologic predictions.

Summary from MetaCyc:

General Background

UDP-α-D-xylose is a nucleotide sugar involved in the synthesis of diverse plant cell wall hemicelluloses (xyloglucan, xylan) and minor plant metabolites. It is also required for the synthesis of glycoproteins, animal proteoglycans and fungal polysaccharides (for review see [PMID 12481102]). 

This Pathway in Plants:

 In plants, the biosynthesis of UDP-α-D-xylose occurs both in the cytosol and in membrane-bound compartments. The major biosynthesis route occurs through the conversion of UDP-α-D-glucose (UDP-Glc). This conversion involves two enzymatic steps: the oxidation of UDP-α-D-glucose to UDP-α-D-glucuronate (UDP-GlcA) by a MGI:1306785-MONOMER and the subsequent decarboxylation to UDP-α-D-xylose by a UDP-glucuronate decarboxylase. Regulation of these enzymes is important in understanding the partitioning of carbon into hemicellulose away from starch, sucrose and cellulose, which are irreversible processes. Biochemical evidence suggests that the timing of expression of MGI:1306785-MONOMER and to some extent that of UDP-glucuronate decarboxylase may control the flux of carbon into hemicellulose in vascular differentiating tissues.

Key Notes on the Enzymes:

 In plants, two different types of UDP-Glc dehydrogenases have been identified so far: the first type, exemplified by the UDP-Glc dehydrogenase isolated from soybean nodules [PMID 8938413], has a unique catalytic activity towards UDP-Glc (EC 1.1.1.22); the second type exemplified by the mammalian-like tobacco dehydrogenase [PMID 15821883] has dual dehydrogenase activities towards UDP-Glc (EC 1.1.1.22) and ethanol (EC 1.1.1.1). Similarly, biochemical analysis of UDP-glucuronate decarboxylases suggests that this enzyme may come in different forms [PMID 15821883].

This Pathway in Bacteria:

There is also evidence for this pathway in plant-associated bacteria belonging to the family Rhizobiaceae. Rhizobia are soil bacteria that fix nitrogen in the root nodules of some leguminous plants. In Sinorhizobium meliloti an operon was identified that contains genes uxe and uxs1 encoding UDP-xylose 4-epimerase and UDP-xylose synthase 1, respectively. Data from real-time 1H-NMR spectroscopy demonstrated the conversion of UDP-α-D-glucuronate to UDP-α-D-xylose, and UDP-α-D-xylose to UDP-β-L-arabinopyranose. These UDP-sugars are then used for the biosynthesis of xylose-containing and arabinose-containing cell surface glycans. Their pathways and the roles that they play in nodulation are only beginning to be elucidated [PMID 20847005].

Two orthologs of each gene encoding active enzymes were also identified in other rhizobial species including Rhizobium leguminosarum (loci R10559 and R10078 for uxe, R10560 and R10077 for uxs). These observations were cited in [PMID 20847005] as unpublished data.
